MapMan bin: Phytohormone action > salicylic acid > biosynthesis > isochorismate synthase
Species: Panicum hallii
Database: MapMan bin assignment (PLAZA 5.0)
Identifier: 11.8.1.1
Parent bin: Phytohormone action > salicylic acid > biosynthesis

Genes assigned to this bin (1):
- Pahal.2G240600
